muscular dystrophy-dystroglycanopathy type B15
Mus musculus, Rat Genome Database disease ontology annotations

A muscular dystrophy-dystroglycanopathy type B that has material basis in homozygous or compound heterozygous mutation in the DPM3 gene on chromosome 1q22.

Identifier: DOID:0112376
Synonyms: congenital muscular dystrophy, DPM3-related; MDDGB15; muscular dystrophy-dystroglycanopathy (congenital with impaired intellectual development), type B, 15
Parent terms: is a autosomal recessive disease; is a muscular dystrophy-dystroglycanopathy type B
Evidence codes: ISO sequence orthology

Genes annotated directly (1):
- Dpm3 (dolichyl-phosphate mannosyltransferase polypeptide 3): ISO from ClinVar; ISO from OMIM
